One subsystem of EMBL GEMs Desulfotomaculum ruminis DSM 2154, a genome-scale metabolic model of Desulfotomaculum ruminis DSM 2154: 5 reactions and 12 genes.
The model file names no subsystems; reactions are grouped by the subsystem or pathway that their identifiers have in BiGG, VMH, KEGG or MetaCyc, so a group may be only a fragment of its pathway.

reaction | equation | compartment | EC | gene rule | PMID
Aconitase | Citrate <-> Isocitrate | cytosol | 4.2.1.3 | WP_013841354.1 and WP_041275329.1 | -
Fumarase | Fumarate + H2O <-> L-Malate | cytosol | 4.2.1.2 | WP_013842020.1 and WP_013842021.1 | -
Malate dehydrogenase | L-Malate + NAD+ <-> H+ + NADH + Oxaloacetate | cytosol | 1.1.1.37 | WP_013841724.1 or WP_013842026.1 or WP_013842962.1 | -
Succinate dehydrogenase | FADH2 + Fumarate -> FAD + Succinate | cytosol | 1.3.5.1 | WP_013842023.1 and WP_013842024.1 and WP_013842025.1 | -
Succinyl-CoA synthetase (ADP-forming) | ATP + CoA + Succinate <-> ADP + Phosphate + Succinyl-CoA | cytosol | 6.2.1.5 | WP_013842260.1 and WP_013843781.1 | -

Subsystem: Citric Acid Cycle